Protein lipoylation via endogenous pathway in Ceraceosorus bombacis

Class: Protein modification. Proteins placed by automatic annotation (unreviewed entries).

Sub-pathway: protein N(6)-(lipoyl)lysine from octanoyl-[acyl-carrier-protein]
Step 2 of 2: lipoyl synthase (EC 2.8.1.8). Genes: A0A0P1BDS8
  [[Fe-S] cluster scaffold protein carrying a second [4Fe-4S](2+) cluster] + N(6)-octanoyl-L-lysyl-[protein] + 2 oxidized [2Fe-2S]-[ferredoxin] + 2 S-adenosyl-L-methionine + 4 H(+) = [[Fe-S] cluster scaffold protein] + N(6)-[(R)-dihydrolipoyl]-L-lysyl-[protein] + 4 Fe(3+) + 2 hydrogen sulfide + 2 5'-deoxyadenosine + 2 L-methionine + 2 reduced [2Fe-2S]-[ferredoxin] [RHEA:16585]

Not placed at a step:
Other members. Genes: A0A0P1BAG9
